Organism: Oxalicibacterium flavum. Proteins placed by automatic annotation (unreviewed entries).

Sub-pathway: L-glutamate from L-proline
Step 2 of 2: L-glutamate gamma-semialdehyde dehydrogenase (EC 1.2.1.88); proline dehydrogenase (EC 1.5.5.2). Genes: putA (GCM10007205_28580, A0A8J2UNJ5)
  L-glutamate 5-semialdehyde + NAD(+) + H2O = L-glutamate + NADH + 2 H(+) [RHEA:30235]
  L-proline + a quinone = (S)-1-pyrroline-5-carboxylate + a quinol + H(+) [RHEA:23784]

Pathway: L-proline degradation into L-glutamate (amino-acid degradation) in Oxalicibacterium flavum.
